MapMan bin: Phytohormone action > ethylene > perception and signal transduction > receptor protein (ETR/ERS)
Species: Solanum tuberosum
Database: MapMan bin assignment (PLAZA 5.0)
Identifier: 11.5.2.1
Parent bin: Phytohormone action > ethylene > perception and signal transduction

Genes assigned to this bin (7):
ERS, LOC102587369, LOC102588584, LOC102591913, LOC102599512, LOC102602052, LOC102602170
